# Chromatin organisation > post-translational histone modification > histone deacetylation > HD1 histone deacetylase family > class-III histone deacetylase

Organism: Triticum aestivum
Source: MapMan bin assignment (PLAZA 5.0)

Genes assigned to this bin (3):
- LOC123165082 (histone deacetylase 2)
- LOC123156138 (histone deacetylase 2)
- LOC123148039 (histone deacetylase 2)

Identifier: 12.3.2.1.3
Parent bin: Chromatin organisation > post-translational histone modification > histone deacetylation > HD1 histone deacetylase family
